One subsystem of EMBL GEMs Corynebacterium oculi NML 130210, a genome-scale metabolic model of Corynebacterium oculi NML 130210: 84 reactions and 31 genes.
The model file names no subsystems; reactions are grouped by the subsystem or pathway that their identifiers have in BiGG, VMH, KEGG or MetaCyc, so a group may be only a fragment of its pathway.

reaction | equation | compartment | EC | gene rule | PMID
1,2 diacylglycerol transport via flipping (periplasm to cytoplasm, n-C12:0) | 1,2-Diacyl-sn-glycerol (didodecanoyl, n-C12:0) [periplasm] => 1,2-Diacyl-sn-glycerol (didodecanoyl, n-C12:0) [cytosol] | several | - | - | -
1,2 diacylglycerol transport via flipping (periplasm to cytoplasm, n-C14:0) | 1,2-Diacyl-sn-glycerol (ditetradecanoyl, n-C14:0) [periplasm] => 1,2-Diacyl-sn-glycerol (ditetradecanoyl, n-C14:0) [cytosol] | several | - | - | -
1,2 diacylglycerol transport via flipping (periplasm to cytoplasm, n-C16:0) | 1,2-Diacyl-sn-glycerol (dihexadecanoyl, n-C16:0) [periplasm] => 1,2-Diacyl-sn-glycerol (dihexadecanoyl, n-C16:0) [cytosol] | several | - | - | -
2-Acyl-sn-glycero-3-phosphoethanolamine (n-C12:0) transporter via facilitated diffusion (periplasm) | 2-Acyl-sn-glycero-3-phosphoethanolamine (n-C12:0) [periplasm] => 2-Acyl-sn-glycero-3-phosphoethanolamine (n-C12:0) [cytosol] | several | - | - | -
2-Acyl-sn-glycero-3-phosphoethanolamine (n-C14:0) transporter via facilitated diffusion (periplasm) | 2-Acyl-sn-glycero-3-phosphoethanolamine (n-C14:0) [periplasm] => 2-Acyl-sn-glycero-3-phosphoethanolamine (n-C14:0) [cytosol] | several | - | - | -
2-Acyl-sn-glycero-3-phosphoethanolamine (n-C14:1) transporter via facilitated diffusion (periplasm) | 2-Acyl-sn-glycero-3-phosphoethanolamine (n-C14:1) [periplasm] => 2-Acyl-sn-glycero-3-phosphoethanolamine (n-C14:1) [cytosol] | several | - | - | -
2-Acyl-sn-glycero-3-phosphoethanolamine (n-C16:0) transporter via facilitated diffusion (periplasm) | 2-Acyl-sn-glycero-3-phosphoethanolamine (n-C16:0) [periplasm] => 2-Acyl-sn-glycero-3-phosphoethanolamine (n-C16:0) [cytosol] | several | - | - | -
2-Acyl-sn-glycero-3-phosphoethanolamine (n-C16:1) transporter via facilitated diffusion (periplasm) | 2-Acyl-sn-glycero-3-phosphoethanolamine (n-C16:1) [periplasm] => 2-Acyl-sn-glycero-3-phosphoethanolamine (n-C16:1) [cytosol] | several | - | - | -
2-Acyl-sn-glycero-3-phosphoethanolamine (n-C18:0) transporter via facilitated diffusion (periplasm) | 2-Acyl-sn-glycero-3-phosphoethanolamine (n-C18:0) [periplasm] => 2-Acyl-sn-glycero-3-phosphoethanolamine (n-C18:0) [cytosol] | several | - | - | -
2-Acyl-sn-glycero-3-phosphoethanolamine (n-C18:1) transporter via facilitated diffusion (periplasm) | 2-Acyl-sn-glycero-3-phosphoethanolamine (n-C18:1) [periplasm] => 2-Acyl-sn-glycero-3-phosphoethanolamine (n-C18:1) [cytosol] | several | - | - | -
2-Acyl-sn-glycero-3-phosphoglycerol (n-C14:1) transporter via facilitated diffusion (periplasm) | 2-Acyl-sn-glycero-3-phosphoglycerol (n-C14:1) [periplasm] => 2-Acyl-sn-glycero-3-phosphoglycerol (n-C14:1) [cytosol] | several | - | - | -
2-Acyl-sn-glycero-3-phosphoglycerol (n-C16:0) transporter via facilitated diffusion (periplasm) | 2-Acyl-sn-glycero-3-phosphoglycerol (n-C16:0) [periplasm] => 2-Acyl-sn-glycero-3-phosphoglycerol (n-C16:0) [cytosol] | several | - | - | -
2-Acyl-sn-glycero-3-phosphoglycerol (n-C16:1) transporter via facilitated diffusion (periplasm) | 2-Acyl-sn-glycero-3-phosphoglycerol (n-C16:1) [periplasm] => 2-Acyl-sn-glycero-3-phosphoglycerol (n-C16:1) [cytosol] | several | - | - | -
3OXOADPt LPAREN pp RPAREN | H+ [periplasm] + 3-Oxoadipate [periplasm] <=> H+ [cytosol] + 3-Oxoadipate [cytosol] | several | - | WP_055121872.1 | -
4 hydroxyphenylacetate transport in via proton symport periplasm | H+ [periplasm] + 4-Hydroxyphenylacetate [periplasm] => H+ [cytosol] + 4-Hydroxyphenylacetate [cytosol] | several | - | WP_082422089.1 | -
4-aminobutyrate transport in via proton symport (periplasm) | 4-Aminobutanoate [periplasm] + H+ [periplasm] => 4-Aminobutanoate [cytosol] + H+ [cytosol] | several | - | WP_055122881.1 | -
2-oxoglutarate reversible transport via symport (periplasm) | 2-Oxoglutarate [periplasm] + H+ [periplasm] <=> 2-Oxoglutarate [cytosol] + H+ [cytosol] | several | - | WP_055121872.1 | -
D-alanyl-D-alanine (DalaDala) transport via ABC system (periplasm) | ATP [cytosol] + H2O [cytosol] + D-Alanyl-D-alanine [periplasm] => ADP [cytosol] + D-Alanyl-D-alanine [cytosol] + H+ [cytosol] + Phosphate [cytosol] | several | - | - | -
L-alanine transport in via proton symport (periplasm) | L-Alanine [periplasm] + H+ [periplasm] => L-Alanine [cytosol] + H+ [cytosol] | several | - | WP_055122207.1 | -
L-asparagine reversible transport via proton symport (periplasm) | L-Asparagine [periplasm] + H+ [periplasm] <=> L-Asparagine [cytosol] + H+ [cytosol] | several | - | WP_082422322.1 | -
Aspartate transport via proton symport (2 H) (periplasm) | L-Aspartate [periplasm] + 2 H+ [periplasm] => L-Aspartate [cytosol] + 2 H+ [cytosol] | several | - | WP_055122516.1 | -
L-asparate transport via proton symport (3 H) (periplasm) | L-Aspartate [periplasm] + 3 H+ [periplasm] => L-Aspartate [cytosol] + 3 H+ [cytosol] | several | - | WP_055121900.1 | -
Beta-alanine transport in via proton symport (periplasm) | Beta-Alanine [periplasm] + H+ [periplasm] => Beta-Alanine [cytosol] + H+ [cytosol] | several | - | WP_055122207.1 | -
Choline transport via proton symport (periplasm) | Choline [periplasm] + H+ [periplasm] => Choline [cytosol] + H+ [cytosol] | several | - | WP_055121990.1 or WP_082422139.1 | -
D-alanine transport in via proton symport (periplasm) | D-Alanine [periplasm] + H+ [periplasm] => D-Alanine [cytosol] + H+ [cytosol] | several | - | WP_055122207.1 | -
D-lactate transport via proton symport (periplasm) | H+ [periplasm] + D-Lactate [periplasm] <=> H+ [cytosol] + D-Lactate [cytosol] | several | - | WP_055122918.1 | -
D-serine transport in via proton symport (periplasm) | H+ [periplasm] + D-Serine [periplasm] => H+ [cytosol] + D-Serine [cytosol] | several | - | WP_055122207.1 | -
Formaldehyde transport via diffusion (periplasm) | Formaldehyde [periplasm] <=> Formaldehyde [cytosol] | several | - | none (spontaneous) | -
Iron (II) transport via ABC system (GTP) (periplasm) | GTP [cytosol] + H2O [cytosol] + Fe2+ [periplasm] => Fe2+ [cytosol] + GDP [cytosol] + H+ [cytosol] + Phosphate [cytosol] | several | - | WP_055122841.1 | -
Iron (III) transport via ABC system (GTP) (periplasm) | GTP [cytosol] + H2O [cytosol] + Fe3+ [periplasm] => Fe3+ [cytosol] + GDP [cytosol] + H+ [cytosol] + Phosphate [cytosol] | several | - | WP_055122841.1 | -
Enterochelin transport2 via ABC system periplasm | ATP [cytosol] + Enterochelin [cytosol] + H2O [cytosol] => ADP [cytosol] + H+ [cytosol] + Phosphate [cytosol] + Enterochelin [periplasm] | several | - | WP_082422134.1 | -
Fumarate transport via proton symport (2 H) (periplasm) | Fumarate [periplasm] + 2 H+ [periplasm] => Fumarate [cytosol] + 2 H+ [cytosol] | several | - | WP_055122516.1 | -
Succinate:fumarate antiporter (periplasm) | Succinate [cytosol] + Fumarate [periplasm] <=> Fumarate [cytosol] + Succinate [periplasm] | several | - | WP_055121900.1 | -
Succinate transport via proton symport (2 H) (periplasm) | 2 H+ [periplasm] + Succinate [periplasm] => 2 H+ [cytosol] + Succinate [cytosol] | several | - | WP_055122516.1 | -
Succintate transport via proton symport (3 H) (periplasm) | 3 H+ [periplasm] + Succinate [periplasm] => 3 H+ [cytosol] + Succinate [cytosol] | several | - | WP_055121900.1 | -
Fumarate transport via proton symport (3 H) (periplasm) | Fumarate [periplasm] + 3 H+ [periplasm] => Fumarate [cytosol] + 3 H+ [cytosol] | several | - | WP_055121900.1 | -
Glycolate transport via proton symport, reversible (periplasm) | Glycolate [periplasm] + H+ [periplasm] <=> Glycolate [cytosol] + H+ [cytosol] | several | - | WP_055122918.1 | -
Glycerol transport via channel (periplasm) | Glycerol [cytosol] <=> Glycerol [periplasm] | several | - | none (spontaneous) | -
Glycine transport in via proton symport (periplasm) | Glycine [periplasm] + H+ [periplasm] => Glycine [cytosol] + H+ [cytosol] | several | - | WP_055122207.1 | -
H2O transport via diffusion (periplasm) | H2O [periplasm] <=> H2O [cytosol] | several | - | none (spontaneous) | -
Hydrogen transport diffusion (periplasm) | H2 [periplasm] <=> H2 [cytosol] | several | - | none (spontaneous) | -
Hexanoate transport via proton symport, reversible (periplasm) | H+ [periplasm] + Hexanoate (n-C6:0) [periplasm] <=> H+ [cytosol] + Hexanoate (n-C6:0) [cytosol] | several | - | - | -
L-isoleucine reversible transport via proton symport (periplasm) | H+ [periplasm] + L-Isoleucine [periplasm] <=> H+ [cytosol] + L-Isoleucine [cytosol] | several | - | WP_055121466.1 | -
Na+/myo-inositol symporter (periplasm) | Myo-Inositol [periplasm] + Sodium [periplasm] => Myo-Inositol [cytosol] + Sodium [cytosol] | several | - | WP_055123057.1 | -
L-leucine reversible transport via proton symport (periplasm) | H+ [periplasm] + L-Leucine [periplasm] <=> H+ [cytosol] + L-Leucine [cytosol] | several | - | WP_055121466.1 | -
L-lactate reversible transport via proton symport (periplasm) | H+ [periplasm] + L-Lactate [periplasm] <=> H+ [cytosol] + L-Lactate [cytosol] | several | - | WP_055122918.1 | -
L-lysine transport out via proton antiport (cytoplasm to periplasm) | L-Lysine [cytosol] + H+ [periplasm] => H+ [cytosol] + L-Lysine [periplasm] | several | - | WP_055123092.1 or WP_082422283.1 | -
Malate transport via proton symport (2 H) (periplasm) | 2 H+ [periplasm] + L-Malate [periplasm] => 2 H+ [cytosol] + L-Malate [cytosol] | several | - | WP_055122516.1 | -
Malate transport via proton symport (3 H) (periplasm) | 3 H+ [periplasm] + L-Malate [periplasm] => 3 H+ [cytosol] + L-Malate [cytosol] | several | - | WP_055121900.1 | -
Manganese (Mn+2) transport in via proton symport (periplasm) | H+ [periplasm] + Mn2+ [periplasm] => H+ [cytosol] + Mn2+ [cytosol] | several | - | WP_055122819.1 | -
Phosphatidate transport via ABC system (n-C16:0, periplasm) | ATP [cytosol] + H2O [cytosol] + 1,2-dihexadecanoyl-sn-glycerol 3-phosphate [cytosol] => ADP [cytosol] + H+ [cytosol] + Phosphate [cytosol] + 1,2-dihexadecanoyl-sn-glycerol 3-phosphate [periplasm] | several | - | WP_055121468.1 | -
Phosphatidylethanolamine transport via ABC system (n-C12:0, periplasm) | ATP [cytosol] + H2O [cytosol] + Phosphatidylethanolamine (didodecanoyl, n-C12:0) [cytosol] => ADP [cytosol] + H+ [cytosol] + Phosphate [cytosol] + Phosphatidylethanolamine (didodecanoyl, n-C12:0) [periplasm] | several | - | WP_055121468.1 | -
Phosphatidylethanolamine transport via ABC system (n-C14:0, periplasm) | ATP [cytosol] + H2O [cytosol] + Phosphatidylethanolamine (ditetradecanoyl, n-C14:0) [cytosol] => ADP [cytosol] + H+ [cytosol] + Phosphate [cytosol] + Phosphatidylethanolamine (ditetradecanoyl, n-C14:0) [periplasm] | several | - | WP_055121468.1 | -
Phosphatidylethanolamine transport via ABC system (n-C14:1, periplasm) | ATP [cytosol] + H2O [cytosol] + Phosphatidylethanolamine (ditetradec-7-enoyl, n-C14:1) [cytosol] => ADP [cytosol] + H+ [cytosol] + Phosphate [cytosol] + Phosphatidylethanolamine (ditetradec-7-enoyl, n-C14:1) [periplasm] | several | - | WP_055121468.1 | -
Phosphatidylethanolamine transport via ABC system (n-C16:0, periplasm) | ATP [cytosol] + H2O [cytosol] + Phosphatidylethanolamine (dihexadecanoyl, n-C16:0) [cytosol] => ADP [cytosol] + H+ [cytosol] + Phosphate [cytosol] + Phosphatidylethanolamine (dihexadecanoyl, n-C16:0) [periplasm] | several | - | WP_055121468.1 | -
Phosphatidylethanolamine transport via ABC system (n-C16:1, periplasm) | ATP [cytosol] + H2O [cytosol] + Phosphatidylethanolamine (dihexadec-9enoyl, n-C16:1) [cytosol] => ADP [cytosol] + H+ [cytosol] + Phosphate [cytosol] + Phosphatidylethanolamine (dihexadec-9enoyl, n-C16:1) [periplasm] | several | - | WP_055121468.1 | -
Phosphatidylethanolamine transport via ABC system (n-C18:0, periplasm) | ATP [cytosol] + H2O [cytosol] + Phosphatidylethanolamine (dioctadecanoyl, n-C18:0) [cytosol] => ADP [cytosol] + H+ [cytosol] + Phosphate [cytosol] + Phosphatidylethanolamine (dioctadecanoyl, n-C18:0) [periplasm] | several | - | WP_055121468.1 | -
Phosphatidylethanolamine transport via ABC system (n-C18:1, periplasm) | ATP [cytosol] + H2O [cytosol] + Phosphatidylethanolamine (dioctadec-11-enoyl, n-C18:1) [cytosol] => ADP [cytosol] + H+ [cytosol] + Phosphate [cytosol] + Phosphatidylethanolamine (dioctadec-11-enoyl, n-C18:1) [periplasm] | several | - | WP_055121468.1 | -
Phosphatidylglycerol transport via ABC system (n-C12:0, periplasm) | ATP [cytosol] + H2O [cytosol] + Phosphatidylglycerol (didodecanoyl, n-C12:0) [cytosol] => ADP [cytosol] + H+ [cytosol] + Phosphate [cytosol] + Phosphatidylglycerol (didodecanoyl, n-C12:0) [periplasm] | several | - | WP_055121468.1 | -
Phosphatidylglycerol transport via ABC system (n-C14:0, periplasm) | ATP [cytosol] + H2O [cytosol] + Phosphatidylglycerol (ditetradecanoyl, n-C14:0) [cytosol] => ADP [cytosol] + H+ [cytosol] + Phosphate [cytosol] + Phosphatidylglycerol (ditetradecanoyl, n-C14:0) [periplasm] | several | - | WP_055121468.1 | -
Phosphatidylglycerol transport via ABC system (n-C14:1, periplasm) | ATP [cytosol] + H2O [cytosol] + Phosphatidylglycerol (ditetradec-7-enoyl, n-C14:1) [cytosol] => ADP [cytosol] + H+ [cytosol] + Phosphate [cytosol] + Phosphatidylglycerol (ditetradec-7-enoyl, n-C14:1) [periplasm] | several | - | WP_055121468.1 | -
Phosphatidylglycerol transport via ABC system (n-C16:0, periplasm) | ATP [cytosol] + H2O [cytosol] + Phosphatidylglycerol (dihexadecanoyl, n-C16:0) [cytosol] => ADP [cytosol] + H+ [cytosol] + Phosphate [cytosol] + Phosphatidylglycerol (dihexadecanoyl, n-C16:0) [periplasm] | several | - | WP_055121468.1 | -
Phosphatidylglycerol transport via ABC system (n-C16:1, periplasm) | ATP [cytosol] + H2O [cytosol] + Phosphatidylglycerol (dihexadec-9-enoyl, n-C16:1) [cytosol] => ADP [cytosol] + H+ [cytosol] + Phosphate [cytosol] + Phosphatidylglycerol (dihexadec-9-enoyl, n-C16:1) [periplasm] | several | - | WP_055121468.1 | -
Phosphatidylglycerophosphate transport via ABC system (n-C16:0, periplasm) | ATP [cytosol] + H2O [cytosol] + Phosphatidylglycerophosphate (dihexadecanoyl, n-C16:0) [cytosol] => ADP [cytosol] + H+ [cytosol] + Phosphate [cytosol] + Phosphatidylglycerophosphate (dihexadecanoyl, n-C16:0) [periplasm] | several | - | WP_055121468.1 | -
Protoheme transport via ABC system (periplasm) | ATP [cytosol] + H2O [cytosol] + Protoheme [cytosol] => ADP [cytosol] + H+ [cytosol] + Phosphate [cytosol] + Protoheme [periplasm] | several | 3.6.3.41 | - | -
L-proline reversible transport via proton symport (periplasm) | H+ [periplasm] + L-Proline [periplasm] <=> H+ [cytosol] + L-Proline [cytosol] | several | - | WP_082422087.1 | -
Na+/Proline-L symporter (periplasm) | Sodium [periplasm] + L-Proline [periplasm] => Sodium [cytosol] + L-Proline [cytosol] | several | - | WP_055122908.1 | -
Salmochelin S4 transport via ABC system periplasm | ATP [cytosol] + H2O [cytosol] + Salmochelin-S4 [cytosol] => ADP [cytosol] + H+ [cytosol] + Phosphate [cytosol] + Salmochelin-S4 [periplasm] | several | - | WP_082422134.1 | -
L-serine reversible transport via proton symport (periplasm) | H+ [periplasm] + L-Serine [periplasm] <=> H+ [cytosol] + L-Serine [cytosol] | several | - | WP_055121937.1 | -
Shikimate transport in via proton symport (periplasm) | H+ [periplasm] + Shikimate [periplasm] => H+ [cytosol] + Shikimate [cytosol] | several | - | WP_055121932.1 or WP_082422232.1 | -
L-threonine efflux transport via proton antiport (periplasm) | L-Threonine [cytosol] + H+ [periplasm] => H+ [cytosol] + L-Threonine [periplasm] | several | - | WP_055121444.1 or WP_055121871.1 or WP_055122498.1 or WP_055123252.1 | -
Trehalose transport via PEP:Pyr PTS (periplasm) | Phosphoenolpyruvate [cytosol] + Trehalose [periplasm] => Pyruvate [cytosol] + Alpha,alpha'-Trehalose 6-phosphate [cytosol] | several | 2.7.1.69 | WP_055122203.1 | -
Uracil transport in via proton symport (periplasm) | H+ [periplasm] + Uracil [periplasm] => H+ [cytosol] + Uracil [cytosol] | several | - | WP_055121737.1 | -
L-valine reversible transport via proton symport (periplasm) | H+ [periplasm] + L-Valine [periplasm] <=> H+ [cytosol] + L-Valine [cytosol] | several | - | WP_055121466.1 | -
L-arabinose transport via proton symport (periplasm) | L-Arabinose [periplasm] + H+ [periplasm] <=> L-Arabinose [cytosol] + H+ [cytosol] | several | - | - | -
L-arabinose transport via proton antiport (periplasm) | L-Arabinose [cytosol] + H+ [periplasm] => H+ [cytosol] + L-Arabinose [periplasm] | several | - | WP_055122661.1 | -
Arginine/ornithine antiporter (periplasm) | Ornithine [cytosol] + L-Arginine [periplasm] <=> L-Arginine [cytosol] + Ornithine [periplasm] | several | - | WP_055122801.1 | -
L-arginine transport out via proton antiport (cytoplasm to periplasm) | L-Arginine [cytosol] + H+ [periplasm] => H+ [cytosol] + L-Arginine [periplasm] | several | - | WP_055123092.1 | -
D-arabinose transport via proton symport (periplasm) | H+ [periplasm] + D Arabinose [periplasm] => H+ [cytosol] + D Arabinose [cytosol] | several | - | - | -
D-arabinose transport via proton antiport (periplasm) | H+ [periplasm] + D Arabinose [cytosol] => H+ [cytosol] + D Arabinose [periplasm] | several | - | WP_055122661.1 | -
Lactose transport via proton aniport (periplasm) | Lactose [cytosol] + H+ [periplasm] => H+ [cytosol] + Lactose [periplasm] | several | - | WP_055122661.1 | -
Lactose transport via proton symport (periplasm) | H+ [periplasm] + Lactose [periplasm] <=> H+ [cytosol] + Lactose [cytosol] | several | - | - | -
Melibiose transport in via symport (periplasm) | H+ [periplasm] + Melibiose [periplasm] => H+ [cytosol] + Melibiose [cytosol] | several | - | - | -
Melibiose transport in via antiport (periplasm) | Melibiose [cytosol] + H+ [periplasm] => H+ [cytosol] + Melibiose [periplasm] | several | - | WP_055122661.1 | -

Subsystem: Transport, Inner Membrane